# Carotenoid biosynthesis - Caulobacter segnis
KEGG pathway cse00906
Organism: Caulobacter segnis (Prokaryotes > Bacteria > Alphaproteobacteria > Caulobacter)
The steps and any description are KEGG's general ones. This genome's genes are matched to them by orthology.
Class: Metabolism > Metabolism of terpenoids and polyketides

Reactions
* Geranylgeranyl diphosphate => Prephytoene diphosphate. 2 Geranylgeranyl diphosphate <=> Diphosphate + Prephytoene diphosphate (R02065, EC 2.5.1.32). Catalysed by 15-cis-phytoene synthase: Cseg_1440.
* Prephytoene diphosphate => 15-cis-Phytoene. Prephytoene diphosphate <=> Diphosphate + 15-cis-Phytoene (R04218, EC 2.5.1.32). Catalysed by 15-cis-phytoene synthase: Cseg_1440.
* Prephytoene diphosphate => 15-cis-Phytoene. Prephytoene diphosphate <=> all-trans-Phytoene + Diphosphate (R07270, EC 2.5.1.32). Catalysed by 15-cis-phytoene synthase: Cseg_1440.
